One subsystem of Path2Models BMID000000140487, a genome-scale metabolic model of Chlamydomonas reinhardtii: 30 reactions and 8 genes.
The model assigns no subsystems; reactions are grouped by the KEGG pathway of their KEGG reaction, so a group may be only a fragment of its pathway. Arrows are two-way because the pipeline did not curate directions.

reaction | equation | compartment | EC | gene rule | PMID
alpha-cryptoxanthin,NADH:oxygen 3-oxidoreductase | H2O + lutein + NAD(+) <-> H(+) + NADH(2-) + alpha-cryptoxanthin + dioxygen | intracellular | 1.14.13.129 | CHLRE_04g215050v5 [CHLREDRAFT_164400] | -
zeaxanthin,NADH:oxygen oxidoreductase | H2O + all-trans-violaxanthin + NAD(+) <-> H(+) + NADH(2-) + dioxygen + antheraxanthin | intracellular | 1.14.13.90 | CHLRE_02g082550v5 [CHLREDRAFT_53522] | -
zeaxanthin,NAD(P)H:oxygen oxidoreductase | H2O + NADP(+) + all-trans-violaxanthin <-> H(+) + dioxygen + antheraxanthin + NADPH | intracellular | 1.14.13.90 | CHLRE_02g082550v5 [CHLREDRAFT_53522] | -
zeaxanthin,NADH:oxygen oxidoreductase | H2O + antheraxanthin + NAD(+) <-> H(+) + NADH(2-) + dioxygen + zeaxanthin | intracellular | 1.14.13.90 | CHLRE_02g082550v5 [CHLREDRAFT_53522] | -
zeaxanthin,NADPH:oxygen oxidoreductase | H2O + NADP(+) + antheraxanthin <-> H(+) + dioxygen + zeaxanthin + NADPH | intracellular | 1.14.13.90 | CHLRE_02g082550v5 [CHLREDRAFT_53522] | -
beta-cryptoxanthin,NADH:oxygen 3'-oxidoreductase | H2O + zeaxanthin + NAD(+) <-> H(+) + NADH(2-) + beta-cryptoxanthin + dioxygen | intracellular | 1.14.13.129 | CHLRE_04g215050v5 [CHLREDRAFT_164400] or CHLRE_02g142266v5 [CHLREDRAFT_196742] | -
beta-carotene,NADH:oxygen 3-oxidoreductase | beta-cryptoxanthin + H2O + NAD(+) <-> H(+) + NADH(2-) + dioxygen + all-trans-beta-carotene | intracellular | 1.14.13.129 | CHLRE_04g215050v5 [CHLREDRAFT_164400] or CHLRE_02g142266v5 [CHLREDRAFT_196742] | -
echinenone,NADH:oxygen 3'-oxidoreductase | H2O + 3'-hydroxyechinenone + NAD(+) <-> H(+) + NADH(2-) + echinenone + dioxygen | intracellular | 1.14.13.129 | CHLRE_04g215050v5 [CHLREDRAFT_164400] | -
echinenone,NADH:oxygen 3-oxidoreductase | H2O + 3-hydroxyechinenone + NAD(+) <-> H(+) + NADH(2-) + echinenone + dioxygen | intracellular | 1.14.13.129 | CHLRE_04g215050v5 [CHLREDRAFT_164400] | -
canthaxanthin,NADH:oxygen 3-oxidoreductase | H2O + adonirubin + NAD(+) <-> H(+) + NADH(2-) + canthaxanthin + dioxygen | intracellular | 1.14.13.129 | CHLRE_04g215050v5 [CHLREDRAFT_164400] | -
phoenicoxanthin,NADH:oxygen 3'-oxidoreductase | H2O + astaxanthin + NAD(+) <-> H(+) + NADH(2-) + adonirubin + dioxygen | intracellular | 1.14.13.129 | CHLRE_04g215050v5 [CHLREDRAFT_164400] | -
3'-hydroxyechinenone,NADH:oxygen 3-oxidoreductase | H2O + adonixanthin + NAD(+) <-> H(+) + NADH(2-) + 3'-hydroxyechinenone + dioxygen | intracellular | 1.14.13.129 | CHLRE_04g215050v5 [CHLREDRAFT_164400] | -
3-hydroxyechinenone,NADH:oxygen 3'-oxidoreductase | H2O + adonixanthin + NAD(+) <-> H(+) + NADH(2-) + dioxygen + 3-hydroxyechinenone | intracellular | 1.14.13.129 | CHLRE_04g215050v5 [CHLREDRAFT_164400] | -
alpha-carotene,NADH:oxygen 3-oxidoreductase | H2O + NAD(+) + zeinoxanthin <-> H(+) + NADH(2-) + alpha-carotene + dioxygen | intracellular | 1.14.13.129 | CHLRE_04g215050v5 [CHLREDRAFT_164400] or CHLRE_02g142266v5 [CHLREDRAFT_196742] | -
Neurosporene, hydrogen-donor:oxygen oxidoreductase | 2 H2O + lycopene + an oxidized electron acceptor <-> AH2 + dioxygen + neurosporene | intracellular | 1.3.5.6, 1.3.99.26, 1.3.99.30, 1.3.99.31 | CHLRE_07g314150v5 [CHLREDRAFT_182457] | -
zeta-Carotene, hydrogen-donor:oxygen oxidoreductase | 2 H2O + an oxidized electron acceptor + neurosporene <-> all-trans-zeta-carotene + AH2 + dioxygen | intracellular | 1.3.5.6, 1.3.99.26, 1.3.99.28, 1.3.99.30, 1.3.99.31 | CHLRE_07g314150v5 [CHLREDRAFT_182457] | -
15-cis-phytoene:acceptor oxidoreductase | all-trans-zeta-carotene + AH2 <-> all-trans-phytofluene + an oxidized electron acceptor | intracellular | 1.3.5.5, 1.3.99.-, 1.3.99.28, 1.3.99.29, 1.3.99.30, 1.3.99.31 | CHLRE_12g509650v5 [CHLREDRAFT_78128] | -
15-cis-phytoene:plastoquinone oxidoreductase | all-trans-phytofluene + AH2 <-> all-trans-phytoene + an oxidized electron acceptor | intracellular | 1.3.5.5 | CHLRE_12g509650v5 [CHLREDRAFT_78128] | -
prephytoene diphosphate:geranylgeranyl-diphosphate geranylgeranyltransferase | diphosphate(3-) + all-trans-phytoene <-> (1R,2R,3R)-prephytoene diphosphate | intracellular | 2.5.1.32, 2.5.1.99 | CHLRE_02g095092v5 [CHLREDRAFT_59715] | -
prephytoene diphosphate:geranylgeranyl-diphosphate geranylgeranyltransferase | diphosphate(3-) + 15-cis-phytoene <-> (1R,2R,3R)-prephytoene diphosphate | intracellular | 2.5.1.32 | CHLRE_02g095092v5 [CHLREDRAFT_59715] | -
Geranylgeranyl-diphosphate:geranylgeranyl-diphosphate geranylgeranyltransferase | 2 Geranylgeranyl diphosphate <-> diphosphate(3-) + (1R,2R,3R)-prephytoene diphosphate | intracellular | 2.5.1.32, 2.5.1.99 | CHLRE_02g095092v5 [CHLREDRAFT_59715] | -
farnesyl-diphosphate:farnesyl-diphosphate farnesyltransferase | 2 Farnesyl diphosphate <-> diphosphate(3-) + presqualene diphosphate | intracellular | 2.5.1.-, 2.5.1.103, 2.5.1.21, 2.5.1.96 | CHLRE_03g175250v5 [CHLREDRAFT_99438] | -
antheraxanthin:ascorbate oxidoreductase | H2O + L-dehydroascorbate + zeaxanthin <-> ascorbate + antheraxanthin | intracellular | 1.10.99.3 | CHLRE_02g082550v5 [CHLREDRAFT_53522] | -
violaxanthin:ascorbate oxidoreductase | H2O + L-dehydroascorbate + antheraxanthin <-> ascorbate + all-trans-violaxanthin | intracellular | 1.10.99.3 | CHLRE_02g082550v5 [CHLREDRAFT_53522] | -
carotenoid psi-end group lyase (decyclizing) | lycopene <-> delta-carotene | intracellular | 5.5.1.18 | CHLRE_06g267600v5 [CHLREDRAFT_187094] | -
carotenoid psi-end group lyase (decyclizing) | delta-carotene <-> epsilon-carotene | intracellular | 5.5.1.18 | CHLRE_06g267600v5 [CHLREDRAFT_187094] | -
9,9'-dicis-zeta-carotene:quinone oxidoreductase | a quinone + 9,9'-di-cis-zeta-carotene <-> a quinol + 7,9,9'-tri-cis-neurosporene | intracellular | 1.3.5.6 | CHLRE_07g314150v5 [CHLREDRAFT_182457] | -
7,9,9'-tricis-neurosporene:quinone oxidoreductase | a quinone + 7,9,9'-tri-cis-neurosporene <-> 7,7',9,9'-tetra-cis-lycopene + a quinol | intracellular | 1.3.5.6 | CHLRE_07g314150v5 [CHLREDRAFT_182457] | -
15-cis-phytoene:plastoquinone oxidoreductase | 15-cis-phytoene + Plastoquinone <-> 15,9'-di-cis-phytofluene + Plastoquinol | intracellular | 1.3.5.5 | CHLRE_12g509650v5 [CHLREDRAFT_78128] | -
15,9'-dicis-phytofluene:plastoquinone oxidoreductase | 9,9',15-tri-cis-zeta-carotene + Plastoquinol <-> 15,9'-di-cis-phytofluene + Plastoquinone | intracellular | 1.3.5.5 | CHLRE_12g509650v5 [CHLREDRAFT_78128] | -

Genes: CHLRE_06g267600v5, CHLRE_04g215050v5, CHLRE_02g082550v5, CHLRE_02g142266v5, CHLRE_07g314150v5, CHLRE_12g509650v5, CHLRE_02g095092v5, CHLRE_03g175250v5

Subsystem: Carotenoid biosynthesis